MapMan bin: RNA processing > organelle machinery > RNA modification > C-to-U RNA editing > PPR-type RNA editing factor activities > RNA editing factor (ELI1)
Species: Solanum lycopersicum
Database: MapMan bin assignment (PLAZA 5.0)
Identifier: 16.11.3.3.4.47
Parent bin: RNA processing > organelle machinery > RNA modification > C-to-U RNA editing > PPR-type RNA editing factor activities

Genes assigned to this bin (2):
- LOC101250049 (pentatricopeptide repeat-containing protein ELI1, chloroplastic)
- Solyc03g111210.4
